A KEGG organism pathway
Organism: Myroides profundi (Prokaryotes > Bacteria > Bacteroidota > Myroides)
Genes are placed on KEGG's reference pathway by orthology. The organism may not use every step.

Genes
* MPR_1591: chemotaxis protein MotB [K02557]
* MPR_3594: chemotaxis protein MotB [K02557]
* MPR_3294: RNA polymerase primary sigma factor [K03086]
* MPR_0504: RNA polymerase sigma-54 factor [K03092]

This pathway is Flagellar assembly - Myroides profundi.
KEGG pathway mpw02040
Class: Cellular Processes > Cell motility
